Tetrahydrofolylpolyglutamate biosynthesis in Perca fluviatilis

Class: Cofactor biosynthesis. Proteins placed by automatic annotation (unreviewed entries).

Member: tetrahydrofolate synthase (EC 6.3.2.17). Genes: PFLUV_G00197940 (A0A6A5DTM0)
  (6S)-5,6,7,8-tetrahydrofolyl-(gamma-L-Glu)(n) + L-glutamate + ATP = (6S)-5,6,7,8-tetrahydrofolyl-(gamma-L-Glu)(n+1) + ADP + phosphate + H(+) [RHEA:10580]
